One subsystem of 16bestgem Saccharina latissima FEMALE, a genome-scale metabolic model of Saccharina latissima: 4 reactions and 14 genes.

- ATP + H2O + nicotinate + 5-phospho-α-D-ribose 1-diphosphate => β-nicotinate D-ribonucleotide + diphosphate + ADP + phosphate in the cytosol. Nicotinate D-ribonucleotide:pyrophosphate phosphoribosyltransferase, encoded by S_latissima_F_contig613_13963_1.
- β-nicotinate D-ribonucleotide + ATP + H+ => nicotinate adenine dinucleotide + diphosphate in the cytosol. nicotinate-nucleotide adenylyltransferase, encoded by (S_latissima_F_contig2738_8534_1) or (S_latissima_F_contig1467_3374_1) or (S_latissima_F_contig255_7989_1).
- ATP + nicotinate adenine dinucleotide + L-glutamine + H2O => H+ + L-glutamate + AMP + diphosphate + NAD+ in the cytosol. Deamido-NAD+:L-glutamine amido-ligase (AMP-forming), encoded by S_latissima_F_contig125_1905_1.
- β-nicotinamide D-ribonucleotide + H2O => 1-(β-D ribofuranosyl)nicotinamide + phosphate in the cytosol. Nicotinamide ribonucleotide phosphohydrolase, encoded by (S_latissima_F_contig84_16273_1) or (S_latissima_F_contig1091_743_1) or (S_latissima_F_contig250_7869_1) or (S_latissima_F_contig1008_85_1) or (S_latissima_F_contig91_16911_1 and S_latissima_F_contig91_16912_1) or (S_latissima_F_contig1232_1802_1 and S_latissima_F_contig962_17386_1) or (S_latissima_F_contig250_7869_1 and S_latissima_F_contig250_7870_1).

Subsystem: pyridine nucleotide cycling (plants)